Heme O biosynthesis in Flavobacterium omnivorum

Class: Porphyrin-containing compound metabolism. Proteins placed by automatic annotation (unreviewed entries).

Sub-pathway: heme O from protoheme
Step 1 of 1: heme o synthase (EC 2.5.1.141). Genes: ctaB (SAMN04488062_101293, A0A1G7W354)
  heme b + (2E,6E)-farnesyl diphosphate + H2O = Fe(II)-heme o + diphosphate [RHEA:28070]
